Organism: Pan troglodytes

Receptors in cell-cell communication lists:
- FGFR1: listed by ConnectomeDB2025; inferred from the human pair; PMID 16081635, 16597617
- FGFR2: listed by ConnectomeDB2025; inferred from the human pair; PMID 16081635, 16597617
- FGFR3: listed by ConnectomeDB2025; inferred from the human pair; PMID 12032146, 16081635, 16597617
- FGFR4: listed by ConnectomeDB2025; inferred from the human pair; PMID 16081635, 16597617
- KL: listed by ConnectomeDB2025; inferred from the human pair; PMID 30605400

Ligand: FGF23